Regulon: Glyma.05G025900 targets (part 1 of 2)
Species: Glycine max
Database: PlantRegMap
Method: promoter scan with the factor's binding motif, no further support

Genes with the motif in their promoter (3511):
Glyma.01G001300, Glyma.01G004100, Glyma.01G004900, Glyma.01G006500, Glyma.01G013400, Glyma.01G013600, Glyma.01G014400, Glyma.01G014800, Glyma.01G017300, Glyma.01G017500, Glyma.01G021100, Glyma.01G021200, Glyma.01G021400, Glyma.01G023000, Glyma.01G023200, Glyma.01G024600, Glyma.01G027800, Glyma.01G035400, Glyma.01G037500, Glyma.01G041200, Glyma.01G042700, Glyma.01G043900, Glyma.01G045700, Glyma.01G046600, Glyma.01G048500,
Glyma.01G050100, Glyma.01G050700, Glyma.01G051100, Glyma.01G051400, Glyma.01G056500, Glyma.01G058200, Glyma.01G059500, Glyma.01G060300, Glyma.01G061000, Glyma.01G063000, Glyma.01G067900, Glyma.01G068000, Glyma.01G068700, Glyma.01G070000, Glyma.01G070400, Glyma.01G074900, Glyma.01G075500, Glyma.01G077200, Glyma.01G077800, Glyma.01G078100, Glyma.01G079700, Glyma.01G079900, Glyma.01G080400, Glyma.01G081700, Glyma.01G081800,
Glyma.01G084400, Glyma.01G088700, Glyma.01G090500, Glyma.01G093400, Glyma.01G093700, Glyma.01G096100, Glyma.01G096400, Glyma.01G096700, Glyma.01G096900, Glyma.01G097700, Glyma.01G101700, Glyma.01G102100, Glyma.01G103200, Glyma.01G104600, Glyma.01G106200, Glyma.01G106300, Glyma.01G106500, Glyma.01G106800, Glyma.01G107500, Glyma.01G108600, Glyma.01G109200, Glyma.01G111700, Glyma.01G115400, Glyma.01G116600, Glyma.01G120100,
Glyma.01G120400, Glyma.01G121200, Glyma.01G123300, Glyma.01G124100, Glyma.01G125500, Glyma.01G128000, Glyma.01G128300, Glyma.01G129700, Glyma.01G132400, Glyma.01G134400, Glyma.01G135500, Glyma.01G137100, Glyma.01G139400, Glyma.01G143700, Glyma.01G144200, Glyma.01G148400, Glyma.01G152600, Glyma.01G154400, Glyma.01G154500, Glyma.01G154900, Glyma.01G156500, Glyma.01G157000, Glyma.01G160600, Glyma.01G163300, Glyma.01G165300,
Glyma.01G165900, Glyma.01G166000, Glyma.01G166300, Glyma.01G168400, Glyma.01G169900, Glyma.01G170400, Glyma.01G170600, Glyma.01G171400, Glyma.01G173200, Glyma.01G179100, Glyma.01G180900, Glyma.01G182200, Glyma.01G182900, Glyma.01G184300, Glyma.01G187400, Glyma.01G188200, Glyma.01G189400, Glyma.01G191600, Glyma.01G192700, Glyma.01G193100, Glyma.01G195200, Glyma.01G195700, Glyma.01G202500, Glyma.01G203900, Glyma.01G205100,
Glyma.01G207300, Glyma.01G207600, Glyma.01G207800, Glyma.01G208300, Glyma.01G212800, Glyma.01G213600, Glyma.01G215500, Glyma.01G217100, Glyma.01G218300, Glyma.01G220200, Glyma.01G222500, Glyma.01G223300, Glyma.01G223700, Glyma.01G224100, Glyma.01G225400, Glyma.01G227500, Glyma.01G228300, Glyma.01G228900, Glyma.01G229100, Glyma.01G229300, Glyma.01G230000, Glyma.01G232100, Glyma.01G232800, Glyma.01G235200, Glyma.01G235400,
Glyma.01G235700, Glyma.01G236600, Glyma.02G000200, Glyma.02G000500, Glyma.02G002900, Glyma.02G010100, Glyma.02G014500, Glyma.02G015100, Glyma.02G018400, Glyma.02G019400, Glyma.02G019500, Glyma.02G022000, Glyma.02G022100, Glyma.02G023100, Glyma.02G027500, Glyma.02G029000, Glyma.02G029100, Glyma.02G032900, Glyma.02G035900, Glyma.02G036700, Glyma.02G037900, Glyma.02G040100, Glyma.02G040600, Glyma.02G042400, Glyma.02G043300,
Glyma.02G044200, Glyma.02G045100, Glyma.02G049300, Glyma.02G049600, Glyma.02G050200, Glyma.02G050600, Glyma.02G053200, Glyma.02G055600, Glyma.02G055700, Glyma.02G058000, Glyma.02G059600, Glyma.02G061300, Glyma.02G062400, Glyma.02G062600, Glyma.02G066800, Glyma.02G070100, Glyma.02G072200, Glyma.02G074000, Glyma.02G074400, Glyma.02G074800, Glyma.02G075100, Glyma.02G076100, Glyma.02G077500, Glyma.02G082800, Glyma.02G083600,
Glyma.02G084000, Glyma.02G084100, Glyma.02G085500, Glyma.02G086700, Glyma.02G087000, Glyma.02G088100, Glyma.02G088900, Glyma.02G090300, Glyma.02G091900, Glyma.02G093500, Glyma.02G093600, Glyma.02G098100, Glyma.02G099000, Glyma.02G101900, Glyma.02G103800, Glyma.02G107500, Glyma.02G108100, Glyma.02G108500, Glyma.02G109900, Glyma.02G110000, Glyma.02G110400, Glyma.02G112500, Glyma.02G114300, Glyma.02G114600, Glyma.02G114700,
Glyma.02G116200, Glyma.02G116600, Glyma.02G116900, Glyma.02G117100, Glyma.02G119700, Glyma.02G121700, Glyma.02G121800, Glyma.02G125300, Glyma.02G126700, Glyma.02G130400, Glyma.02G131000, Glyma.02G133400, Glyma.02G134200, Glyma.02G134400, Glyma.02G134800, Glyma.02G135000, Glyma.02G135800, Glyma.02G138800, Glyma.02G140800, Glyma.02G143200, Glyma.02G144400, Glyma.02G145600, Glyma.02G148300, Glyma.02G149500, Glyma.02G149800,
Glyma.02G150100, Glyma.02G150300, Glyma.02G158900, Glyma.02G159000, Glyma.02G162200, Glyma.02G162300, Glyma.02G166200, Glyma.02G166900, Glyma.02G167100, Glyma.02G167700, Glyma.02G171900, Glyma.02G173400, Glyma.02G174100, Glyma.02G177200, Glyma.02G179600, Glyma.02G180200, Glyma.02G185700, Glyma.02G187600, Glyma.02G192500, Glyma.02G198300, Glyma.02G199400, Glyma.02G201500, Glyma.02G201800, Glyma.02G205000, Glyma.02G206600,
Glyma.02G208700, Glyma.02G211900, Glyma.02G213700, Glyma.02G214600, Glyma.02G219600, Glyma.02G220400, Glyma.02G222700, Glyma.02G223900, Glyma.02G225000, Glyma.02G227300, Glyma.02G227600, Glyma.02G231700, Glyma.02G232400, Glyma.02G232700, Glyma.02G233300, Glyma.02G233400, Glyma.02G235800, Glyma.02G235900, Glyma.02G236200, Glyma.02G241400, Glyma.02G244400, Glyma.02G249200, Glyma.02G249800, Glyma.02G249900, Glyma.02G250200,
Glyma.02G251500, Glyma.02G255800, Glyma.02G256300, Glyma.02G259100, Glyma.02G260700, Glyma.02G260900, Glyma.02G263800, Glyma.02G265600, Glyma.02G266700, Glyma.02G270100, Glyma.02G271400, Glyma.02G272400, Glyma.02G273100, Glyma.02G273600, Glyma.02G274000, Glyma.02G276800, Glyma.02G276900, Glyma.02G277100, Glyma.02G278400, Glyma.02G279100, Glyma.02G280100, Glyma.02G280400, Glyma.02G281000, Glyma.02G281600, Glyma.02G281900,
Glyma.02G282300, Glyma.02G284300, Glyma.02G284500, Glyma.02G289500, Glyma.02G290100, Glyma.02G290800, Glyma.02G292100, Glyma.02G293700, Glyma.02G294800, Glyma.02G297500, Glyma.02G299700, Glyma.02G299900, Glyma.02G301600, Glyma.02G303400, Glyma.02G304500, Glyma.02G306000, Glyma.02G306700, Glyma.02G308400, Glyma.02G308700, Glyma.02G309900, Glyma.02G310400, Glyma.02G310600, Glyma.03G001400, Glyma.03G003600, Glyma.03G003800,
Glyma.03G004200, Glyma.03G004500, Glyma.03G004700, Glyma.03G005400, Glyma.03G006500, Glyma.03G008200, Glyma.03G008500, Glyma.03G011100, Glyma.03G014800, Glyma.03G017200, Glyma.03G017600, Glyma.03G018200, Glyma.03G018300, Glyma.03G018900, Glyma.03G019300, Glyma.03G021900, Glyma.03G022100, Glyma.03G022500, Glyma.03G023000, Glyma.03G026700, Glyma.03G027500, Glyma.03G031000, Glyma.03G033100, Glyma.03G033700, Glyma.03G035300,
Glyma.03G035800, Glyma.03G041100, Glyma.03G043400, Glyma.03G044600, Glyma.03G046200, Glyma.03G049700, Glyma.03G051200, Glyma.03G051600, Glyma.03G052700, Glyma.03G052800, Glyma.03G057500, Glyma.03G058100, Glyma.03G060500, Glyma.03G063400, Glyma.03G068900, Glyma.03G069600, Glyma.03G071300, Glyma.03G077400, Glyma.03G080800, Glyma.03G082900, Glyma.03G084000, Glyma.03G086100, Glyma.03G086300, Glyma.03G086400, Glyma.03G087400,
Glyma.03G091200, Glyma.03G091900, Glyma.03G094200, Glyma.03G096500, Glyma.03G096900, Glyma.03G097000, Glyma.03G099000, Glyma.03G099100, Glyma.03G100600, Glyma.03G105500, Glyma.03G108300, Glyma.03G110700, Glyma.03G111700, Glyma.03G115500, Glyma.03G117100, Glyma.03G117600, Glyma.03G117800, Glyma.03G117900, Glyma.03G118300, Glyma.03G118600, Glyma.03G123300, Glyma.03G124500, Glyma.03G125100, Glyma.03G125400, Glyma.03G126700,
Glyma.03G129400, Glyma.03G129500, Glyma.03G129600, Glyma.03G130700, Glyma.03G143200, Glyma.03G145600, Glyma.03G147500, Glyma.03G148700, Glyma.03G150300, Glyma.03G150800, Glyma.03G151900, Glyma.03G152700, Glyma.03G153500, Glyma.03G155600, Glyma.03G156800, Glyma.03G159600, Glyma.03G163000, Glyma.03G165300, Glyma.03G165500, Glyma.03G173000, Glyma.03G173200, Glyma.03G174500, Glyma.03G175200, Glyma.03G178200, Glyma.03G178500,
Glyma.03G181200, Glyma.03G181700, Glyma.03G182100, Glyma.03G183700, Glyma.03G184800, Glyma.03G186200, Glyma.03G187600, Glyma.03G196200, Glyma.03G197300, Glyma.03G201300, Glyma.03G202300, Glyma.03G203300, Glyma.03G203700, Glyma.03G205300, Glyma.03G207500, Glyma.03G209300, Glyma.03G211200, Glyma.03G212500, Glyma.03G212900, Glyma.03G213900, Glyma.03G214800, Glyma.03G215300, Glyma.03G215600, Glyma.03G216400, Glyma.03G218300,
Glyma.03G218500, Glyma.03G218800, Glyma.03G219300, Glyma.03G220400, Glyma.03G222900, Glyma.03G225400, Glyma.03G226400, Glyma.03G228100, Glyma.03G228600, Glyma.03G231600, Glyma.03G232400, Glyma.03G234700, Glyma.03G235100, Glyma.03G236200, Glyma.03G237700, Glyma.03G241100, Glyma.03G243900, Glyma.03G247200, Glyma.03G247600, Glyma.03G249300, Glyma.03G250900, Glyma.03G251500, Glyma.03G252800, Glyma.03G253900, Glyma.03G255000,
Glyma.03G261400, Glyma.03G262500, Glyma.03G264900, Glyma.04G000200, Glyma.04G005700, Glyma.04G007400, Glyma.04G008300, Glyma.04G008600, Glyma.04G009500, Glyma.04G009800, Glyma.04G010800, Glyma.04G010900, Glyma.04G015900, Glyma.04G017700, Glyma.04G018500, Glyma.04G021700, Glyma.04G022700, Glyma.04G022900, Glyma.04G024100, Glyma.04G027900, Glyma.04G029600, Glyma.04G032100, Glyma.04G039900, Glyma.04G041700, Glyma.04G042500,
Glyma.04G043300, Glyma.04G043700, Glyma.04G045000, Glyma.04G054600, Glyma.04G059600, Glyma.04G060100, Glyma.04G060600, Glyma.04G060900, Glyma.04G063600, Glyma.04G071700, Glyma.04G071800, Glyma.04G072200, Glyma.04G072600, Glyma.04G072900, Glyma.04G074900, Glyma.04G075100, Glyma.04G077100, Glyma.04G080900, Glyma.04G081000, Glyma.04G081100, Glyma.04G082600, Glyma.04G083800, Glyma.04G084100, Glyma.04G085800, Glyma.04G089700,
Glyma.04G090200, Glyma.04G090300, Glyma.04G092300, Glyma.04G095400, Glyma.04G096700, Glyma.04G097700, Glyma.04G101900, Glyma.04G103500, Glyma.04G104200, Glyma.04G104700, Glyma.04G105100, Glyma.04G107000, Glyma.04G108800, Glyma.04G109700, Glyma.04G111300, Glyma.04G111400, Glyma.04G113000, Glyma.04G116100, Glyma.04G119600, Glyma.04G120100, Glyma.04G121200, Glyma.04G122000, Glyma.04G123500, Glyma.04G124900, Glyma.04G133000,
Glyma.04G133400, Glyma.04G133600, Glyma.04G139100, Glyma.04G140800, Glyma.04G142300, Glyma.04G144300, Glyma.04G144600, Glyma.04G151500, Glyma.04G151700, Glyma.04G152400, Glyma.04G160200, Glyma.04G163000, Glyma.04G163700, Glyma.04G164500, Glyma.04G166300, Glyma.04G169700, Glyma.04G170900, Glyma.04G171900, Glyma.04G172800, Glyma.04G176100, Glyma.04G177000, Glyma.04G178000, Glyma.04G178200, Glyma.04G180100, Glyma.04G181000,
Glyma.04G181100, Glyma.04G181600, Glyma.04G183600, Glyma.04G184500, Glyma.04G184700, Glyma.04G184900, Glyma.04G186500, Glyma.04G191300, Glyma.04G192500, Glyma.04G193600, Glyma.04G194100, Glyma.04G196100, Glyma.04G198900, Glyma.04G200100, Glyma.04G200600, Glyma.04G209900, Glyma.04G211500, Glyma.04G213100, Glyma.04G213800, Glyma.04G216000, Glyma.04G216300, Glyma.04G216900, Glyma.04G221100, Glyma.04G221400, Glyma.04G224300,
Glyma.04G227600, Glyma.04G228200, Glyma.04G231500, Glyma.04G232800, Glyma.04G233300, Glyma.04G234400, Glyma.04G235800, Glyma.04G236200, Glyma.04G236900, Glyma.04G238800, Glyma.04G239500, Glyma.04G241800, Glyma.04G243000, Glyma.04G244500, Glyma.04G245700, Glyma.04G248900, Glyma.04G249400, Glyma.04G249600, Glyma.04G249800, Glyma.04G250400, Glyma.04G251800, Glyma.04G252300, Glyma.04G254800, Glyma.04G255100, Glyma.04G255200,
Glyma.04G255700, Glyma.05G001800, Glyma.05G002100, Glyma.05G004800, Glyma.05G010000, Glyma.05G011500, Glyma.05G011600, Glyma.05G012200, Glyma.05G013700, Glyma.05G017500, Glyma.05G021100, Glyma.05G021200, Glyma.05G027800, Glyma.05G029200, Glyma.05G030400, Glyma.05G036000, Glyma.05G037000, Glyma.05G038400, Glyma.05G041100, Glyma.05G041300, Glyma.05G043900, Glyma.05G044300, Glyma.05G047500, Glyma.05G049600, Glyma.05G050800,
Glyma.05G052300, Glyma.05G052400, Glyma.05G052500, Glyma.05G052600, Glyma.05G056700, Glyma.05G056800, Glyma.05G057900, Glyma.05G059100, Glyma.05G059500, Glyma.05G060500, Glyma.05G061400, Glyma.05G063300, Glyma.05G063600, Glyma.05G065700, Glyma.05G066600, Glyma.05G067400, Glyma.05G073000, Glyma.05G073300, Glyma.05G074500, Glyma.05G074800, Glyma.05G075300, Glyma.05G075500, Glyma.05G079400, Glyma.05G079500, Glyma.05G079700,
Glyma.05G081700, Glyma.05G083200, Glyma.05G083700, Glyma.05G085500, Glyma.05G086800, Glyma.05G088800, Glyma.05G089000, Glyma.05G095600, Glyma.05G096100, Glyma.05G097300, Glyma.05G111800, Glyma.05G113700, Glyma.05G117100, Glyma.05G117700, Glyma.05G118500, Glyma.05G118600, Glyma.05G120800, Glyma.05G121200, Glyma.05G123500, Glyma.05G126600, Glyma.05G127400, Glyma.05G128200, Glyma.05G128300, Glyma.05G130500, Glyma.05G131300,
Glyma.05G133400, Glyma.05G134700, Glyma.05G134900, Glyma.05G136800, Glyma.05G137400, Glyma.05G138100, Glyma.05G140300, Glyma.05G140700, Glyma.05G140800, Glyma.05G143200, Glyma.05G143700, Glyma.05G146700, Glyma.05G147600, Glyma.05G150900, Glyma.05G151000, Glyma.05G151400, Glyma.05G156000, Glyma.05G160600, Glyma.05G164000, Glyma.05G164500, Glyma.05G165100, Glyma.05G165300, Glyma.05G165900, Glyma.05G166800, Glyma.05G167400,
Glyma.05G167600, Glyma.05G169600, Glyma.05G172300, Glyma.05G176600, Glyma.05G177200, Glyma.05G183300, Glyma.05G186900, Glyma.05G189100, Glyma.05G190300, Glyma.05G191500, Glyma.05G193400, Glyma.05G193600, Glyma.05G201600, Glyma.05G201900, Glyma.05G203300, Glyma.05G203500, Glyma.05G205100, Glyma.05G206400, Glyma.05G208400, Glyma.05G210000, Glyma.05G210600, Glyma.05G215000, Glyma.05G218100, Glyma.05G218600, Glyma.05G219200,
Glyma.05G220200, Glyma.05G222300, Glyma.05G222800, Glyma.05G223500, Glyma.05G225700, Glyma.05G226100, Glyma.05G226200, Glyma.05G226700, Glyma.05G227700, Glyma.05G228200, Glyma.05G228300, Glyma.05G229300, Glyma.05G230400, Glyma.05G232400, Glyma.05G232800, Glyma.05G235700, Glyma.05G236600, Glyma.05G238400, Glyma.05G239800, Glyma.05G240500, Glyma.05G241000, Glyma.05G242600, Glyma.05G244000, Glyma.05G245100, Glyma.05G246300,
Glyma.05G246700, Glyma.05G248400, Glyma.05G248600, Glyma.05G248900, Glyma.06G001500, Glyma.06G005500, Glyma.06G008900, Glyma.06G010900, Glyma.06G013600, Glyma.06G013800, Glyma.06G015100, Glyma.06G017400, Glyma.06G019200, Glyma.06G019800, Glyma.06G021100, Glyma.06G024300, Glyma.06G025900, Glyma.06G029600, Glyma.06G030600, Glyma.06G040100, Glyma.06G040400, Glyma.06G043000, Glyma.06G049700, Glyma.06G053200, Glyma.06G054000,
Glyma.06G054600, Glyma.06G055100, Glyma.06G056000, Glyma.06G056100, Glyma.06G060000, Glyma.06G060100, Glyma.06G062100, Glyma.06G062700, Glyma.06G064700, Glyma.06G068000, Glyma.06G068100, Glyma.06G069000, Glyma.06G073500, Glyma.06G074800, Glyma.06G075100, Glyma.06G075700, Glyma.06G075900, Glyma.06G078200, Glyma.06G078600, Glyma.06G079100, Glyma.06G079800, Glyma.06G080100, Glyma.06G082700, Glyma.06G085700, Glyma.06G087400,
Glyma.06G088200, Glyma.06G088600, Glyma.06G090600, Glyma.06G096600, Glyma.06G096900, Glyma.06G097200, Glyma.06G097700, Glyma.06G102400, Glyma.06G102800, Glyma.06G103000, Glyma.06G103700, Glyma.06G104200, Glyma.06G104700, Glyma.06G106900, Glyma.06G114500, Glyma.06G118600, Glyma.06G120300, Glyma.06G122300, Glyma.06G123400, Glyma.06G123600, Glyma.06G125800, Glyma.06G126100, Glyma.06G128300, Glyma.06G128400, Glyma.06G129200,
Glyma.06G129500, Glyma.06G130000, Glyma.06G132700, Glyma.06G132900, Glyma.06G133400, Glyma.06G136700, Glyma.06G137000, Glyma.06G140100, Glyma.06G140700, Glyma.06G141400, Glyma.06G141700, Glyma.06G147900, Glyma.06G148600, Glyma.06G151200, Glyma.06G152200, Glyma.06G152500, Glyma.06G156100, Glyma.06G158500, Glyma.06G159000, Glyma.06G160600, Glyma.06G160700, Glyma.06G161300, Glyma.06G162900, Glyma.06G165600, Glyma.06G167300,
Glyma.06G168700, Glyma.06G169300, Glyma.06G169700, Glyma.06G171200, Glyma.06G171400, Glyma.06G172100, Glyma.06G173100, Glyma.06G173400, Glyma.06G174300, Glyma.06G176900, Glyma.06G177300, Glyma.06G178100, Glyma.06G180500, Glyma.06G181600, Glyma.06G182100, Glyma.06G184000, Glyma.06G189400, Glyma.06G191300, Glyma.06G192800, Glyma.06G196100, Glyma.06G196200, Glyma.06G196600, Glyma.06G196800, Glyma.06G197700, Glyma.06G198700,
Glyma.06G200100, Glyma.06G200700, Glyma.06G201600, Glyma.06G205000, Glyma.06G205100, Glyma.06G205400, Glyma.06G205800, Glyma.06G206500, Glyma.06G222000, Glyma.06G222100, Glyma.06G223400, Glyma.06G224600, Glyma.06G225200, Glyma.06G226700, Glyma.06G230300, Glyma.06G230900, Glyma.06G231000, Glyma.06G231500, Glyma.06G232300, Glyma.06G236100, Glyma.06G236800, Glyma.06G236900, Glyma.06G237900, Glyma.06G240600, Glyma.06G242800,
Glyma.06G243100, Glyma.06G243400, Glyma.06G245100, Glyma.06G245700, Glyma.06G255200, Glyma.06G260800, Glyma.06G261600, Glyma.06G263900, Glyma.06G265400, Glyma.06G265800, Glyma.06G266800, Glyma.06G267200, Glyma.06G270800, Glyma.06G275400, Glyma.06G275800, Glyma.06G283600, Glyma.06G284100, Glyma.06G287100, Glyma.06G287900, Glyma.06G288600, Glyma.06G289900, Glyma.06G293100, Glyma.06G293400, Glyma.06G293700, Glyma.06G296500,
Glyma.06G297500, Glyma.06G301300, Glyma.06G301400, Glyma.06G303900, Glyma.06G305000, Glyma.06G310800, Glyma.06G314300, Glyma.06G316900, Glyma.06G318100, Glyma.06G321800, Glyma.06G323100, Glyma.06G323700, Glyma.06G325200, Glyma.06G325300, Glyma.07G005900, Glyma.07G006200, Glyma.07G007400, Glyma.07G007600, Glyma.07G008400, Glyma.07G008600, Glyma.07G008700, Glyma.07G010200, Glyma.07G010600, Glyma.07G013000, Glyma.07G013200,
Glyma.07G014700, Glyma.07G015500, Glyma.07G017500, Glyma.07G018400, Glyma.07G019300, Glyma.07G019400, Glyma.07G023800, Glyma.07G025200, Glyma.07G026900, Glyma.07G027600, Glyma.07G029100, Glyma.07G029400, Glyma.07G030300, Glyma.07G032200, Glyma.07G032900, Glyma.07G033600, Glyma.07G035800, Glyma.07G036000, Glyma.07G036600, Glyma.07G042100, Glyma.07G043500, Glyma.07G043600, Glyma.07G045300, Glyma.07G047100, Glyma.07G048500,
Glyma.07G051500, Glyma.07G054400, Glyma.07G056700, Glyma.07G057200, Glyma.07G066500, Glyma.07G071300, Glyma.07G071400, Glyma.07G071800, Glyma.07G072800, Glyma.07G074400, Glyma.07G077600, Glyma.07G080400, Glyma.07G080800, Glyma.07G081800, Glyma.07G082700, Glyma.07G084300, Glyma.07G086600, Glyma.07G087400, Glyma.07G087800, Glyma.07G089000, Glyma.07G089800, Glyma.07G092600, Glyma.07G097800, Glyma.07G098700, Glyma.07G100500,
Glyma.07G107100, Glyma.07G107900, Glyma.07G108300, Glyma.07G109700, Glyma.07G109800, Glyma.07G110300, Glyma.07G119900, Glyma.07G120300, Glyma.07G122000, Glyma.07G122900, Glyma.07G125700, Glyma.07G126300, Glyma.07G127900, Glyma.07G129700, Glyma.07G131100, Glyma.07G134600, Glyma.07G137600, Glyma.07G138300, Glyma.07G139900, Glyma.07G140000, Glyma.07G141800, Glyma.07G145400, Glyma.07G145700, Glyma.07G147200, Glyma.07G148200,
Glyma.07G151500, Glyma.07G153200, Glyma.07G154900, Glyma.07G158100, Glyma.07G159300, Glyma.07G160900, Glyma.07G161300, Glyma.07G161600, Glyma.07G162800, Glyma.07G169200, Glyma.07G169700, Glyma.07G170800, Glyma.07G173300, Glyma.07G173700, Glyma.07G175000, Glyma.07G178100, Glyma.07G180500, Glyma.07G180900, Glyma.07G183500, Glyma.07G186600, Glyma.07G188100, Glyma.07G188400, Glyma.07G189300, Glyma.07G191500, Glyma.07G192000,
Glyma.07G192100, Glyma.07G193700, Glyma.07G196900, Glyma.07G197100, Glyma.07G197200, Glyma.07G197900, Glyma.07G198800, Glyma.07G199200, Glyma.07G199700, Glyma.07G202200, Glyma.07G208600, Glyma.07G210500, Glyma.07G210600, Glyma.07G211000, Glyma.07G211600, Glyma.07G212800, Glyma.07G213400, Glyma.07G214400, Glyma.07G215800, Glyma.07G219900, Glyma.07G221700, Glyma.07G222400, Glyma.07G222900, Glyma.07G223100, Glyma.07G224600,
Glyma.07G225200, Glyma.07G226100, Glyma.07G227700, Glyma.07G229200, Glyma.07G229300, Glyma.07G231700, Glyma.07G231900, Glyma.07G233700, Glyma.07G234000, Glyma.07G234100, Glyma.07G236300, Glyma.07G237500, Glyma.07G238700, Glyma.07G243600, Glyma.07G245800, Glyma.07G248600, Glyma.07G248800, Glyma.07G249000, Glyma.07G249300, Glyma.07G250800, Glyma.07G251900, Glyma.07G252000, Glyma.07G258100, Glyma.07G258500, Glyma.07G258800,
Glyma.07G259100, Glyma.07G259900, Glyma.07G262300, Glyma.07G262800, Glyma.07G262900, Glyma.07G265600, Glyma.07G265800, Glyma.07G268100, Glyma.07G270600, Glyma.07G272700, Glyma.07G273100, Glyma.07G273800, Glyma.08G000900, Glyma.08G002300, Glyma.08G003300, Glyma.08G005600, Glyma.08G006500, Glyma.08G006900, Glyma.08G008700, Glyma.08G010400, Glyma.08G012500, Glyma.08G013300, Glyma.08G014100, Glyma.08G019400, Glyma.08G022200,
Glyma.08G023400, Glyma.08G025300, Glyma.08G025500, Glyma.08G026500, Glyma.08G027000, Glyma.08G032000, Glyma.08G032800, Glyma.08G035200, Glyma.08G037800, Glyma.08G038900, Glyma.08G040000, Glyma.08G042800, Glyma.08G042900, Glyma.08G043000, Glyma.08G044300, Glyma.08G048000, Glyma.08G052900, Glyma.08G054400, Glyma.08G054700, Glyma.08G059900, Glyma.08G062800, Glyma.08G062900, Glyma.08G063600, Glyma.08G065900, Glyma.08G069200,
Glyma.08G069800, Glyma.08G070200, Glyma.08G074600, Glyma.08G075000, Glyma.08G076300, Glyma.08G076800, Glyma.08G076900, Glyma.08G078600, Glyma.08G079200, Glyma.08G086000, Glyma.08G087900, Glyma.08G088800, Glyma.08G090300, Glyma.08G091800, Glyma.08G093200, Glyma.08G093900, Glyma.08G095700, Glyma.08G096000, Glyma.08G096500, Glyma.08G097000, Glyma.08G099200, Glyma.08G099600, Glyma.08G103300, Glyma.08G106900, Glyma.08G107700,
Glyma.08G109300, Glyma.08G114600, Glyma.08G115300, Glyma.08G115900, Glyma.08G118700, Glyma.08G119100, Glyma.08G119700, Glyma.08G122100, Glyma.08G122400, Glyma.08G122600, Glyma.08G122700, Glyma.08G123300, Glyma.08G124900, Glyma.08G126200, Glyma.08G131100, Glyma.08G131800, Glyma.08G132500, Glyma.08G136700, Glyma.08G137100, Glyma.08G142900, Glyma.08G143200, Glyma.08G143500, Glyma.08G143900, Glyma.08G145600, Glyma.08G146700,
Glyma.08G148100, Glyma.08G149800, Glyma.08G150200, Glyma.08G151700, Glyma.08G156100, Glyma.08G158500, Glyma.08G158700, Glyma.08G159600, Glyma.08G161200, Glyma.08G161400, Glyma.08G162200, Glyma.08G162700, Glyma.08G163200, Glyma.08G164700, Glyma.08G165700, Glyma.08G169000, Glyma.08G169800, Glyma.08G170600, Glyma.08G170800, Glyma.08G172000, Glyma.08G172900, Glyma.08G175500, Glyma.08G177200, Glyma.08G178900, Glyma.08G179700,
Glyma.08G179900, Glyma.08G180500, Glyma.08G180700, Glyma.08G181600, Glyma.08G181700, Glyma.08G183300, Glyma.08G183800, Glyma.08G184100, Glyma.08G185200, Glyma.08G185300, Glyma.08G185500, Glyma.08G185800, Glyma.08G186000, Glyma.08G186200, Glyma.08G186300, Glyma.08G188200, Glyma.08G190800, Glyma.08G194700, Glyma.08G199000, Glyma.08G200800, Glyma.08G202000, Glyma.08G203700, Glyma.08G205400, Glyma.08G205700, Glyma.08G208500,
Glyma.08G208900, Glyma.08G210800, Glyma.08G213400, Glyma.08G215100, Glyma.08G215500, Glyma.08G220900, Glyma.08G222000, Glyma.08G223800, Glyma.08G224000, Glyma.08G224500, Glyma.08G224600, Glyma.08G226900, Glyma.08G227900, Glyma.08G228000, Glyma.08G228800, Glyma.08G231500, Glyma.08G232100, Glyma.08G232400, Glyma.08G233700, Glyma.08G234600, Glyma.08G239100, Glyma.08G242000, Glyma.08G242200, Glyma.08G245400, Glyma.08G246100,
Glyma.08G246300, Glyma.08G246400, Glyma.08G248500, Glyma.08G248600, Glyma.08G249800, Glyma.08G252300, Glyma.08G252400, Glyma.08G253700, Glyma.08G253900, Glyma.08G256100, Glyma.08G256200, Glyma.08G257700, Glyma.08G262200, Glyma.08G264100, Glyma.08G266400, Glyma.08G267000, Glyma.08G268500, Glyma.08G269700, Glyma.08G273700, Glyma.08G274900, Glyma.08G275000, Glyma.08G275500, Glyma.08G276900, Glyma.08G279100, Glyma.08G279600,
Glyma.08G280900, Glyma.08G281000, Glyma.08G281100, Glyma.08G281200, Glyma.08G282000, Glyma.08G284700, Glyma.08G285100, Glyma.08G287300, Glyma.08G288600, Glyma.08G290400, Glyma.08G291200, Glyma.08G291600, Glyma.08G294600, Glyma.08G295000, Glyma.08G295800, Glyma.08G296100, Glyma.08G297900, Glyma.08G300600, Glyma.08G301700, Glyma.08G301800, Glyma.08G302300, Glyma.08G307400, Glyma.08G310500, Glyma.08G312700, Glyma.08G315400,
Glyma.08G316000, Glyma.08G319600, Glyma.08G324500, Glyma.08G324800, Glyma.08G326700, Glyma.08G327500, Glyma.08G328700, Glyma.08G330900, Glyma.08G332000, Glyma.08G332800, Glyma.08G333400, Glyma.08G335900, Glyma.08G338100, Glyma.08G340800, Glyma.08G342300, Glyma.08G356200, Glyma.08G359100, Glyma.08G359400, Glyma.08G359700, Glyma.08G361300, Glyma.08G364600, Glyma.08G364900, Glyma.08G366400, Glyma.09G000300, Glyma.09G000700,
Glyma.09G001400, Glyma.09G001800, Glyma.09G007000, Glyma.09G009000, Glyma.09G009600, Glyma.09G012300, Glyma.09G013800, Glyma.09G013900, Glyma.09G019900, Glyma.09G020000, Glyma.09G020300, Glyma.09G021300, Glyma.09G025800, Glyma.09G027200, Glyma.09G030000, Glyma.09G031400, Glyma.09G031600, Glyma.09G032400, Glyma.09G033000, Glyma.09G033100, Glyma.09G033800, Glyma.09G034000, Glyma.09G034600, Glyma.09G035200, Glyma.09G035900,
Glyma.09G036400, Glyma.09G037200, Glyma.09G037300, Glyma.09G037600, Glyma.09G039800, Glyma.09G040000, Glyma.09G040300, Glyma.09G040400, Glyma.09G042100, Glyma.09G042900, Glyma.09G044000, Glyma.09G050400, Glyma.09G051600, Glyma.09G056200, Glyma.09G062400, Glyma.09G065000, Glyma.09G065900, Glyma.09G068700, Glyma.09G069100, Glyma.09G069300, Glyma.09G069500, Glyma.09G070300, Glyma.09G071300, Glyma.09G071700, Glyma.09G073100,
Glyma.09G073300, Glyma.09G077100, Glyma.09G079100, Glyma.09G082300, Glyma.09G084500, Glyma.09G088500, Glyma.09G089500, Glyma.09G090400, Glyma.09G093400, Glyma.09G096400, Glyma.09G097100, Glyma.09G098600, Glyma.09G102100, Glyma.09G102300, Glyma.09G107600, Glyma.09G109200, Glyma.09G111200, Glyma.09G119100, Glyma.09G120200, Glyma.09G121600, Glyma.09G122500, Glyma.09G125200, Glyma.09G125600, Glyma.09G126900, Glyma.09G130100,
Glyma.09G130900, Glyma.09G133500, Glyma.09G133800, Glyma.09G135500, Glyma.09G136700, Glyma.09G136900, Glyma.09G137500, Glyma.09G139700, Glyma.09G140100, Glyma.09G140600, Glyma.09G140900, Glyma.09G141100, Glyma.09G141400, Glyma.09G141800, Glyma.09G142800, Glyma.09G145000, Glyma.09G145200, Glyma.09G146800, Glyma.09G149600, Glyma.09G151900, Glyma.09G152100, Glyma.09G152300, Glyma.09G152900, Glyma.09G153000, Glyma.09G155300,
Glyma.09G155400, Glyma.09G156400, Glyma.09G156600, Glyma.09G158200, Glyma.09G164300, Glyma.09G166300, Glyma.09G168200, Glyma.09G173000, Glyma.09G178100, Glyma.09G186100, Glyma.09G190300, Glyma.09G191300, Glyma.09G192100, Glyma.09G192200, Glyma.09G192300, Glyma.09G193100, Glyma.09G194200, Glyma.09G194300, Glyma.09G197500, Glyma.09G199900, Glyma.09G200300, Glyma.09G200800, Glyma.09G203200, Glyma.09G206300, Glyma.09G207700,
Glyma.09G210900, Glyma.09G212400, Glyma.09G212500, Glyma.09G212700, Glyma.09G216900, Glyma.09G217200, Glyma.09G222600, Glyma.09G222700, Glyma.09G224100, Glyma.09G225100, Glyma.09G225900, Glyma.09G226100, Glyma.09G229900, Glyma.09G230400, Glyma.09G231200, Glyma.09G231900, Glyma.09G232300, Glyma.09G232700, Glyma.09G236000, Glyma.09G245600, Glyma.09G246200, Glyma.09G249000, Glyma.09G249100, Glyma.09G250700, Glyma.09G251200,
Glyma.09G254100, Glyma.09G256900, Glyma.09G258200, Glyma.09G259300, Glyma.09G259900, Glyma.09G260200, Glyma.09G260900, Glyma.09G262400, Glyma.09G264800, Glyma.09G265000, Glyma.09G266900, Glyma.09G267000, Glyma.09G268700, Glyma.09G269000, Glyma.09G271200, Glyma.09G271300, Glyma.09G271700, Glyma.09G272700, Glyma.09G273100, Glyma.09G276700, Glyma.09G276800, Glyma.09G277100, Glyma.09G277200, Glyma.09G277300, Glyma.09G277400,
Glyma.09G278600, Glyma.09G279100, Glyma.09G281200, Glyma.09G281600, Glyma.09G285700, Glyma.09G285900, Glyma.09G286400, Glyma.10G000200, Glyma.10G000900, Glyma.10G001000, Glyma.10G002300, Glyma.10G005400, Glyma.10G006100, Glyma.10G006900, Glyma.10G009500, Glyma.10G010900, Glyma.10G015400, Glyma.10G016700, Glyma.10G020100, Glyma.10G020700, Glyma.10G023200, Glyma.10G025800, Glyma.10G031200, Glyma.10G031300, Glyma.10G033400,
Glyma.10G034100, Glyma.10G037200, Glyma.10G038800, Glyma.10G041700, Glyma.10G042300, Glyma.10G042800, Glyma.10G044800, Glyma.10G045400, Glyma.10G045700, Glyma.10G047500, Glyma.10G048400, Glyma.10G049200, Glyma.10G049900, Glyma.10G058700, Glyma.10G060200, Glyma.10G063800, Glyma.10G064800, Glyma.10G065000, Glyma.10G065800, Glyma.10G066300, Glyma.10G066700, Glyma.10G067100, Glyma.10G069300, Glyma.10G070700, Glyma.10G072800,
Glyma.10G079300, Glyma.10G080100, Glyma.10G083900, Glyma.10G087400, Glyma.10G087800, Glyma.10G088000, Glyma.10G088200, Glyma.10G088500, Glyma.10G089600, Glyma.10G090000, Glyma.10G093300, Glyma.10G093400, Glyma.10G094300, Glyma.10G094600, Glyma.10G095300, Glyma.10G095800, Glyma.10G097500, Glyma.10G097800, Glyma.10G100200, Glyma.10G103600, Glyma.10G105400, Glyma.10G110300, Glyma.10G111200, Glyma.10G112000, Glyma.10G112100,
Glyma.10G112400, Glyma.10G117200, Glyma.10G119200, Glyma.10G120200, Glyma.10G121200, Glyma.10G123900, Glyma.10G126900, Glyma.10G131000, Glyma.10G133300, Glyma.10G135100, Glyma.10G137600, Glyma.10G138900, Glyma.10G139500, Glyma.10G139600, Glyma.10G139800, Glyma.10G141100, Glyma.10G142400, Glyma.10G143100, Glyma.10G146200, Glyma.10G146900, Glyma.10G148900, Glyma.10G149100, Glyma.10G149800, Glyma.10G149900, Glyma.10G150800,
Glyma.10G152100, Glyma.10G153600, Glyma.10G154900, Glyma.10G156700, Glyma.10G157700, Glyma.10G157900, Glyma.10G158200, Glyma.10G158800, Glyma.10G160200, Glyma.10G161000, Glyma.10G163000, Glyma.10G163200, Glyma.10G165300, Glyma.10G169600, Glyma.10G170800, Glyma.10G171100, Glyma.10G171600, Glyma.10G173200, Glyma.10G174100, Glyma.10G174400, Glyma.10G176200, Glyma.10G177600, Glyma.10G178200, Glyma.10G181500, Glyma.10G183500,
Glyma.10G183600, Glyma.10G186800, Glyma.10G187000, Glyma.10G187600, Glyma.10G189600, Glyma.10G189900, Glyma.10G190100, Glyma.10G190400, Glyma.10G191300, Glyma.10G192600, Glyma.10G192800, Glyma.10G195200, Glyma.10G195800, Glyma.10G198100, Glyma.10G198700, Glyma.10G200000, Glyma.10G200400, Glyma.10G202300, Glyma.10G204400, Glyma.10G205900, Glyma.10G207200, Glyma.10G208600, Glyma.10G209900, Glyma.10G210800, Glyma.10G212000,
Glyma.10G212900, Glyma.10G213200, Glyma.10G220000, Glyma.10G220100, Glyma.10G222200, Glyma.10G222900, Glyma.10G225100, Glyma.10G227800, Glyma.10G228400, Glyma.10G234100, Glyma.10G235100, Glyma.10G239600, Glyma.10G241900, Glyma.10G242100, Glyma.10G243400, Glyma.10G244400, Glyma.10G244600, Glyma.10G246400, Glyma.10G254000, Glyma.10G254400, Glyma.10G255000, Glyma.10G255400, Glyma.10G257000, Glyma.10G258400, Glyma.10G258600,
Glyma.10G258700, Glyma.10G259900, Glyma.10G260700, Glyma.10G263800, Glyma.10G268300, Glyma.10G269600, Glyma.10G270000, Glyma.10G270700, Glyma.10G272300, Glyma.10G273000, Glyma.10G274200, Glyma.10G275000, Glyma.10G278800, Glyma.10G279900, Glyma.10G282000, Glyma.10G284200, Glyma.10G284300, Glyma.10G284400, Glyma.10G285500, Glyma.10G285800, Glyma.10G285900, Glyma.10G286600, Glyma.10G286900, Glyma.10G288300, Glyma.10G288800
